Protein export - Neurospora tetrasperma
KEGG pathway nte03060
Organism: Neurospora tetrasperma (Eukaryotes > Fungi > Ascomycetes > Sordariomycetes)
Derived from the reference map by orthology, which does not show that the pathway is active here.
Class: Genetic Information Processing > Folding, sorting and degradation

Genes
- NEUTE1DRAFT_57946 (NEUTE1DRAFT57946): mitochondrial export translocase Oxa1 [K03217]
- NEUTE1DRAFT_120457 (NEUTE1DRAFT120457): hypothetical protein [K03106; EC 3.6.5.4]
- NEUTE1DRAFT_116142 (NEUTE1DRAFT116142): hypothetical protein [K10956]
- NEUTE1DRAFT_90703 (NEUTE1DRAFT90703): hypothetical protein [K09481]
- NEUTE1DRAFT_93606 (NEUTE1DRAFT93606): hypothetical protein [K07342]
- NEUTE1DRAFT_39444 (NEUTE1DRAFT39444): hypothetical protein [K12275]
- NEUTE1DRAFT_63175 (NEUTE1DRAFT63175): hypothetical protein [K09540]
- NEUTE1DRAFT_69229 (NEUTE1DRAFT69229): hypothetical protein [K09490; EC 5.6.1.10]
- NEUTE1DRAFT_85965 (NEUTE1DRAFT85965): hypothetical protein [K03104]
- NEUTE1DRAFT_56949 (NEUTE1DRAFT56949): hypothetical protein [K03108]
- NEUTE1DRAFT_61104 (NEUTE1DRAFT61104): hypothetical protein [K03107]
- NEUTE1DRAFT_84722 (NEUTE1DRAFT84722): hypothetical protein [K03105]
- NEUTE1DRAFT_150870 (NEUTE1DRAFT150870): hypothetical protein [K13431]
- NEUTE1DRAFT_130054 (NEUTE1DRAFT130054): hypothetical protein [K12272]
- NEUTE1DRAFT_115777 (NEUTE1DRAFT115777): hypothetical protein [K01551; EC 7.3.2.7, 7.3.-.-]
- NEUTE1DRAFT_127669 (NEUTE1DRAFT127669): hypothetical protein [K23387]
- NEUTE1DRAFT_79797 (NEUTE1DRAFT79797): hypothetical protein [K16365]
- NEUTE1DRAFT_83404 (NEUTE1DRAFT83404): hypothetical protein [K22384]
- NEUTE1DRAFT_84077 (NEUTE1DRAFT84077): hypothetical protein [K22386]
- NEUTE1DRAFT_122251 (NEUTE1DRAFT122251): hypothetical protein [K27164]
- NEUTE1DRAFT_83214 (NEUTE1DRAFT83214): hypothetical protein [K27165]
- NEUTE1DRAFT_145320 (NEUTE1DRAFT145320): microsomal signal peptidase 18 kDa subunit [K13280; EC 3.4.21.89]
- NEUTE1DRAFT_40829 (NEUTE1DRAFT40829): hypothetical protein [K09648; EC 3.4.21.-]
